Organism: Chitinophaga tropicalis. Proteins placed by automatic annotation (unreviewed entries).

Sub-pathway: D-glycero-alpha-D-manno-heptose 7-phosphate and D-glycero-beta-D-manno-heptose 7-phosphate from sedoheptulose 7-phosphate
Step 1 of 1: D-sedoheptulose-7-phosphate isomerase (EC 5.3.1.28). Genes: gmhA (GO493_29355, A0A7K1UDD6)
  2 D-sedoheptulose 7-phosphate = D-glycero-alpha-D-manno-heptose 7-phosphate + D-glycero-beta-D-manno-heptose 7-phosphate [RHEA:27489]

Pathway: D-glycero-D-manno-heptose 7-phosphate biosynthesis (carbohydrate biosynthesis) in Chitinophaga tropicalis.
